# Glycine, serine and threonine metabolism - Kushneria konosiri
KEGG pathway kus00260
Organism: Kushneria konosiri (Prokaryotes > Bacteria > other Gammaproteobacteria > Kushneria)
Projected from a reference pathway through KEGG orthologs, so not all of it need apply to this organism.
Class: Metabolism > Amino acid metabolism

Serine is derived from 3-phospho-D-glycerate, an intermediate of glycolysis, and glycine is derived from serine. Threonine is an essential amino acid, which animals cannot synthesize. In bacteria and plants, threonine is derived from aspartate.

## Betaine degradation, bacteria, betaine => pyruvate (module M00975, complete in this genome)
1. Betaine => N,N-Dimethylglycine. Betaine + NADH + H+ + Oxygen <=> N,N-Dimethylglycine + NAD+ + Formaldehyde + H2O (R13016, EC 1.14.13.251). Catalysed by glycine betaine monooxygenase A: B9G99_08120; glycine betaine monooxygenase B: B9G99_08125.
2. N,N-Dimethylglycine => Sarcosine. N,N-Dimethylglycine + 2 Oxidized ferredoxin + H2O <=> Sarcosine + Formaldehyde + 2 Reduced ferredoxin + 2 H+ (R13028, EC 1.5.7.3). Catalysed by N,N-dimethylglycine/sarcosine dehydrogenase: B9G99_08085; N,N-dimethylglycine/sarcosine dehydrogenase ferredoxin subunit: B9G99_08090; N,N-dimethylglycine/sarcosine catabolism electron transfer flavoprotein subunit alpha: B9G99_08095; N,N-dimethylglycine/sarcosine catabolism electron transfer flavoprotein subunit beta: B9G99_08100.
3. Sarcosine => Glycine. Sarcosine + H2O + Oxygen <=> Glycine + Formaldehyde + Hydrogen peroxide (R00610, EC 1.5.3.1). Catalysed by sarcosine oxidase: B9G99_11325; sarcosine oxidase, subunit alpha: B9G99_06220, B9G99_08150; sarcosine oxidase, subunit beta: B9G99_08140, B9G99_06210; sarcosine oxidase, subunit delta: B9G99_06215, B9G99_08145; sarcosine oxidase, subunit gamma: B9G99_06225, B9G99_08155. Alternatively: Sarcosine + Tetrahydrofolate + Oxygen <=> Glycine + 5,10-Methylenetetrahydrofolate + Hydrogen peroxide (R12967, EC 1.5.3.24). Catalysed by sarcosine oxidase, subunit alpha: B9G99_06220, B9G99_08150; sarcosine oxidase, subunit beta: B9G99_08140, B9G99_06210; sarcosine oxidase, subunit delta: B9G99_06215, B9G99_08145; sarcosine oxidase, subunit gamma: B9G99_06225, B9G99_08155. Alternatively: Sarcosine + 2 Oxidized ferredoxin + H2O <=> Glycine + Formaldehyde + 2 Reduced ferredoxin + 2 H+ (R13029, EC 1.5.7.3). Catalysed by N,N-dimethylglycine/sarcosine dehydrogenase: B9G99_08085; N,N-dimethylglycine/sarcosine dehydrogenase ferredoxin subunit: B9G99_08090; N,N-dimethylglycine/sarcosine catabolism electron transfer flavoprotein subunit alpha: B9G99_08095; N,N-dimethylglycine/sarcosine catabolism electron transfer flavoprotein subunit beta: B9G99_08100.
4. Glycine <=> L-Serine. 5,10-Methylenetetrahydrofolate + Glycine + H2O <=> Tetrahydrofolate + L-Serine (R00945, EC 2.1.2.1). Catalysed by glycine hydroxymethyltransferase: glyA (B9G99_01705), glyA (B9G99_08135), glyA (B9G99_06205).
5. L-Serine => Pyruvate. L-Serine <=> Pyruvate + Ammonia (R00220, EC 4.3.1.17, 4.3.1.19). Catalysed by L-serine dehydratase: B9G99_12005; threonine dehydratase: B9G99_06970, B9G99_02380.

## Threonine biosynthesis, aspartate => homoserine => threonine (module M00018, complete in this genome)
1. L-Aspartate => 4-Phospho-L-aspartate. ATP + L-Aspartate <=> ADP + 4-Phospho-L-aspartate (R00480, EC 2.7.2.4). Catalysed by aspartate kinase: B9G99_10960.
2. 4-Phospho-L-aspartate => L-Aspartate 4-semialdehyde. L-Aspartate 4-semialdehyde + Orthophosphate + NADP+ <=> 4-Phospho-L-aspartate + NADPH + H+ (R02291, EC 1.2.1.11). Catalysed by aspartate-semialdehyde dehydrogenase: B9G99_13345.
3. L-Aspartate 4-semialdehyde <=> L-Homoserine. L-Homoserine + NAD+ <=> L-Aspartate 4-semialdehyde + NADH + H+ (R01773, EC 1.1.1.3). Catalysed by homoserine dehydrogenase: B9G99_03020. Alternatively: L-Homoserine + NADP+ <=> L-Aspartate 4-semialdehyde + NADPH + H+ (R01775, EC 1.1.1.3). Catalysed by homoserine dehydrogenase: B9G99_03020.
4. L-Homoserine => O-Phospho-L-homoserine. ATP + L-Homoserine <=> ADP + O-Phospho-L-homoserine (R01771, EC 2.7.1.39). Catalysed by homoserine kinase type II: B9G99_08625.
5. O-Phospho-L-homoserine => L-Threonine. O-Phospho-L-homoserine + H2O <=> L-Threonine + Orthophosphate (R01466, EC 4.2.3.1). Catalysed by threonine synthase: B9G99_03015.

## Ectoine biosynthesis, aspartate => ectoine (module M00033, complete in this genome)
1. L-Aspartate => 4-Phospho-L-aspartate. Reaction R00480 (B9G99_10960), as in step 1 of module M00018.
2. 4-Phospho-L-aspartate => L-Aspartate 4-semialdehyde. Reaction R02291 (B9G99_13345), as in step 2 of module M00018.
3. L-Aspartate 4-semialdehyde => L-2,4-Diaminobutanoate. L-Glutamate + L-Aspartate 4-semialdehyde <=> 2-Oxoglutarate + L-2,4-Diaminobutanoate (R06977, EC 2.6.1.76). Catalysed by diaminobutyrate-2-oxoglutarate transaminase: B9G99_14745.
4. L-2,4-Diaminobutanoate => N(gamma)-Acetyldiaminobutyrate. L-2,4-Diaminobutanoate + Acetyl-CoA <=> N(gamma)-Acetyldiaminobutyrate + CoA (R06978, EC 2.3.1.178). Catalysed by L-2,4-diaminobutyric acid acetyltransferase: B9G99_14750.
5. N(gamma)-Acetyldiaminobutyrate => Ectoine. N(gamma)-Acetyldiaminobutyrate <=> H2O + Ectoine (R06979, EC 4.2.1.108). Catalysed by L-ectoine synthase: B9G99_14740.

## Serine biosynthesis, glycerate-3P => serine (module M00020, complete in this genome)
1. 3-Phospho-D-glycerate <=> 3-Phosphonooxypyruvate. 3-Phospho-D-glycerate + NAD+ <=> 3-Phosphonooxypyruvate + NADH + H+ (R01513, EC 1.1.1.95). Catalysed by D-3-phosphoglycerate dehydrogenase / 2-oxoglutarate reductase: B9G99_08755, B9G99_07140, B9G99_13575.
2. 3-Phosphonooxypyruvate <=> O-Phospho-L-serine. O-Phospho-L-serine + 2-Oxoglutarate <=> 3-Phosphonooxypyruvate + L-Glutamate (R04173, EC 2.6.1.52). Catalysed by phosphoserine aminotransferase: B9G99_16060.
3. O-Phospho-L-serine => L-Serine. O-Phospho-L-serine + H2O <=> L-Serine + Orthophosphate (R00582, EC 3.1.3.3). Catalysed by phosphoserine phosphatase: B9G99_01195.

## Betaine biosynthesis, choline => betaine (module M00555, complete in this genome)
1. Choline => Betaine aldehyde. Choline + Acceptor <=> Betaine aldehyde + Reduced acceptor (R01025, EC 1.1.99.1). Catalysed by choline dehydrogenase: B9G99_16630.
2. Betaine aldehyde => Betaine. Betaine aldehyde + NAD+ + H2O <=> Betaine + NADH + 2 H+ (R02565, EC 1.2.1.8). Catalysed by betaine-aldehyde dehydrogenase: B9G99_16625. Alternatively: Betaine aldehyde + NADP+ + H2O <=> Betaine + NADPH + 2 H+ (R02566, EC 1.2.1.8). Catalysed by betaine-aldehyde dehydrogenase: B9G99_16625.

## Glycine cleavage system (module M00621, complete in this genome)
1. Glycine + Lipoylprotein <=> [Protein]-S8-aminomethyldihydrolipoyllysine + CO2 (R03425, EC 1.4.4.2). Catalysed by glycine cleavage system P protein (glycine dehydrogenase): B9G99_15050.
2. [Protein]-S8-aminomethyldihydrolipoyllysine + Tetrahydrofolate <=> Dihydrolipoylprotein + 5,10-Methylenetetrahydrofolate + Ammonia (R04125, EC 2.1.2.10). Catalysed by glycine cleavage system T protein (aminomethyltransferase): gcvT (B9G99_15035).
3. Dihydrolipoylprotein => Lipoylprotein. Dihydrolipoylprotein + NAD+ <=> Lipoylprotein + NADH + H+ (R03815, EC 1.8.1.4). Catalysed by dihydrolipoyl dehydrogenase: B9G99_12885, B9G99_13060.
4. From the substrate of step 2: Glycine + Tetrahydrofolate => Ammonia + 5,10-Methylenetetrahydrofolate. Glycine + Tetrahydrofolate + NAD+ <=> 5,10-Methylenetetrahydrofolate + Ammonia + CO2 + NADH + H+ (R01221, EC 1.4.1.27). Catalysed by glycine cleavage system P protein (glycine dehydrogenase): B9G99_15050; dihydrolipoyl dehydrogenase: B9G99_12885, B9G99_13060; glycine cleavage system T protein (aminomethyltransferase): gcvT; glycine cleavage system H protein: B9G99_15045.

## Ectoine degradation, ectoine => aspartate (module M00919, partly present)
1. Ectoine => N(alpha)-Acetyl-L-2,4-diaminobutyrate. Ectoine + H2O <=> N(alpha)-Acetyl-L-2,4-diaminobutyrate (R09800, EC 3.5.4.44). Catalysed by ectoine hydrolase: B9G99_10900.
2. N(alpha)-Acetyl-L-2,4-diaminobutyrate => L-2,4-Diaminobutanoate. N(alpha)-Acetyl-L-2,4-diaminobutyrate + H2O <=> L-2,4-Diaminobutanoate + Acetate (R09801, EC 3.5.1.125). Catalysed by N2-acetyl-L-2,4-diaminobutanoate deacetylase: B9G99_10905.
3. L-2,4-Diaminobutanoate => L-Aspartate 4-semialdehyde. Reaction R06977 (B9G99_14745), as in step 3 of module M00033.
4. L-Aspartate 4-semialdehyde => L-Aspartate. L-Aspartate 4-semialdehyde + NAD+ + H2O <=> L-Aspartate + NADH + H+ (R09805, EC 1.2.1.-). Catalysed by aspartate-semialdehyde dehydrogenase: B9G99_02385.

## Further reactions
* L-2,4-Diaminobutanoate => 1,3-Diaminopropane. L-2,4-Diaminobutanoate <=> 1,3-Diaminopropane + CO2 (R07650, EC 4.1.1.86). Catalysed by L-2,4-diaminobutyrate decarboxylase: B9G99_08700.
* Ectoine => 5-Hydroxyectoine. Ectoine + 2-Oxoglutarate + Oxygen <=> 5-Hydroxyectoine + Succinate + CO2 (R08050, EC 1.14.11.55). Catalysed by ectoine hydroxylase: B9G99_08515.
* 5-Hydroxyectoine <=> (2S,3S)-2-Acetamido-3-hydroxy-4-aminobutyrate. 5-Hydroxyectoine + H2O <=> (2S,3S)-2-Acetamido-3-hydroxy-4-aminobutyrate (R13638, EC 3.5.4.44). Catalysed by ectoine hydrolase: B9G99_10900.
* (2S,3S)-2-Acetamido-3-hydroxy-4-aminobutyrate => 4-Amino-L-allothreonine. (2S,3S)-2-Acetamido-3-hydroxy-4-aminobutyrate + H2O <=> 4-Amino-L-allothreonine + Acetate (R13639, EC 3.5.1.125). Catalysed by N2-acetyl-L-2,4-diaminobutanoate deacetylase: B9G99_10905.
* L-Threonine <=> Glycine. L-Threonine <=> Glycine + Acetaldehyde (R00751, EC 4.1.2.48). Catalysed by threonine aldolase: B9G99_11660.
* Glycine <=> Glyoxylate. Glycine + 2-Oxoglutarate <=> Glyoxylate + L-Glutamate (R00372, EC 2.6.1.44). Catalysed by alanine-glyoxylate transaminase / serine-glyoxylate transaminase / serine-pyruvate transaminase: B9G99_03215.
* Creatine => Sarcosine. Creatine + H2O <=> Sarcosine + Urea (R01566, EC 3.5.3.3). Catalysed by creatinase: B9G99_06170.
* Glycine <=> L-Allothreonine. L-Allothreonine <=> Glycine + Acetaldehyde (R06171, EC 4.1.2.48). Catalysed by threonine aldolase: B9G99_11660.
* L-Threonine => 2-Oxobutanoate. L-Threonine <=> 2-Oxobutanoate + Ammonia (R00996, EC 4.3.1.19). Catalysed by threonine dehydratase: B9G99_06970, B9G99_02380.
* L-Serine <=> Hydroxypyruvate. L-Serine + Pyruvate <=> Hydroxypyruvate + L-Alanine (R00585, EC 2.6.1.51). Catalysed by alanine-glyoxylate transaminase / serine-glyoxylate transaminase / serine-pyruvate transaminase: B9G99_03215.
* L-Serine <=> Glycine. L-Serine + Glyoxylate <=> Hydroxypyruvate + Glycine (R00588, EC 2.6.1.45). Catalysed by alanine-glyoxylate transaminase / serine-glyoxylate transaminase / serine-pyruvate transaminase: B9G99_03215.
* D-Serine <=> Pyruvate. D-Serine <=> Pyruvate + Ammonia (R00221, EC 4.3.1.18). Catalysed by D-serine dehydratase: B9G99_07105.
* L-Serine => Phosphatidylserine. CDP-diacylglycerol + L-Serine <=> CMP + Phosphatidylserine (R01800, EC 2.7.8.8). Catalysed by CDP-diacylglycerol---serine O-phosphatidyltransferase: B9G99_09685.
* L-Serine => L-Tryptophan. L-Serine + Indoleglycerol phosphate <=> L-Tryptophan + D-Glyceraldehyde 3-phosphate + H2O (R02722, EC 4.2.1.20). Catalysed by tryptophan synthase alpha chain: B9G99_05820; tryptophan synthase beta chain: B9G99_05825.
* D-Glycerate <=> Hydroxypyruvate. D-Glycerate + NAD+ <=> Hydroxypyruvate + NADH + H+ (R01388, EC 1.1.1.29, 1.1.1.81). Catalysed by glycerate dehydrogenase: B9G99_14880; glyoxylate/hydroxypyruvate reductase: B9G99_10880, B9G99_06700.
* D-Glycerate <=> Hydroxypyruvate. D-Glycerate + NADP+ <=> Hydroxypyruvate + NADPH + H+ (R01392, EC 1.1.1.79, 1.1.1.81). Catalysed by glyoxylate/hydroxypyruvate reductase: B9G99_10880, B9G99_06700.
* D-Glycerate => 2-Phospho-D-glycerate. D-Glycerate + ATP <=> 2-Phospho-D-glycerate + ADP (R08572, EC 2.7.1.165). Catalysed by glycerate 2-kinase: B9G99_09180.
* 2-Phospho-D-glycerate <=> 3-Phospho-D-glycerate (R01518, EC 5.4.2.12). Catalysed by 2,3-bisphosphoglycerate-independent phosphoglycerate mutase: B9G99_07025.

## Modules complete in this genome
* Serine biosynthesis, glycerate-3P => serine (M00020)
* Ectoine biosynthesis, aspartate => ectoine (M00033)
* Threonine biosynthesis, aspartate => homoserine => threonine (M00018)
* Betaine biosynthesis, choline => betaine (M00555)
* Glycine cleavage system (M00621)
* Betaine degradation, bacteria, betaine => pyruvate (M00975)
